Pathway: Bacterial secretion system - Hymenobacter sedentarius
KEGG pathway hyg03070
Organism: Hymenobacter sedentarius (Prokaryotes > Bacteria > Bacteroidota > Hymenobacter)
The steps and any description are KEGG's general ones. This genome's genes are matched to them by orthology.
Class: Environmental Information Processing > Membrane transport

Genes:
- AUC43_03570: hypothetical protein [K12340]
- AUC43_04840: hypothetical protein [K12340]
- AUC43_14380: hypothetical protein [K12340]
- AUC43_17215: hypothetical protein [K12340]
- AUC43_19200: hypothetical protein [K12340]
- AUC43_06575: preprotein translocase subunit SecD [K12257]
- AUC43_07895: preprotein translocase [K03073]
- AUC43_15075: preprotein translocase subunit SecG [K03075]
- AUC43_08065: preprotein translocase subunit SecY [K03076]
- AUC43_04190: preprotein translocase subunit YajC [K03210]
- AUC43_10870: hypothetical protein [K03217]
- secA (AUC43_08240): preprotein translocase subunit SecA [K03070; EC 7.4.2.8]
- AUC43_07470: signal recognition particle-docking protein FtsY [K03110]
- AUC43_12915: signal recognition particle [K03106; EC 3.6.5.4]
- AUC43_05295: hypothetical protein [K03116]
- AUC43_05100: preprotein translocase subunit TatC [K03118]
